Organism: Acromyrmex charruanus. Proteins placed by automatic annotation (unreviewed entries).

Sub-pathway: isocitrate from oxaloacetate
Step 1 of 2: citrate synthase (unknown stereospecificity) (EC 2.3.3.16); citrate (Si)-synthase (EC 2.3.3.1). Genes: G6Z76_0007660 (A0A836FNQ2)
  oxaloacetate + acetyl-CoA + H2O = citrate + CoA + H(+) [RHEA:16845]
Step 2 of 2: aconitate hydratase (EC 4.2.1.3). Genes: Aco2 (G6Z76_0007084, A0A836K5A1)
  citrate = D-threo-isocitrate [RHEA:10336]

Sub-pathway: succinate from succinyl-CoA (ligase route)
Step 1 of 1: succinate--CoA ligase (GDP-forming) (EC 6.2.1.4). Genes: Sucg1 (G6Z76_0014554, A0A836FXR9), Sucla2_1 (G6Z76_0014243, A0A836FYA1), Sucla2_0 (G6Z76_0014242, A0A836FZY0)
  GTP + succinate + CoA = succinyl-CoA + GDP + phosphate [RHEA:22120]

Sub-pathway: fumarate from succinate (eukaryal route)
Step 1 of 1: succinate dehydrogenase (EC 1.3.5.1). Genes: Sdhb_0 (G6Z76_0011141, A0A836F2N8), Sdha_1 (G6Z76_0004386, A0A836JX55), Sdhb_1 (G6Z76_0012322, A0A836K6I5)
  a quinone + succinate = fumarate + a quinol [RHEA:40523]

Not placed at a step:
Other members. Genes: Fh_0 (G6Z76_0007762, A0A836K3D7)

Pathway: tricarboxylic acid cycle (carbohydrate metabolism) in Acromyrmex charruanus.
